Organism: Emcibacter nanhaiensis. Proteins placed by automatic annotation (unreviewed entries).

Sub-pathway: L-isoleucine from 2-oxobutanoate
Step 1 of 4: acetolactate synthase (EC 2.2.1.6). Genes: ilvN (FIV46_15820, A0A501PB52), FIV46_15825 (A0A501PBW2)
  2 pyruvate + H(+) = (2S)-2-acetolactate + CO2 [RHEA:25249]
Step 2 of 4: ketol-acid reductoisomerase (NADP(+)) (EC 1.1.1.86); ketol-acid reductoisomerase [NAD(P)(+)] (EC 1.1.1.383). Genes: ilvC (FIV46_15815, A0A501PB03)
  (2R)-2,3-dihydroxy-3-methylbutanoate + NADP(+) = (2S)-2-acetolactate + NADPH + H(+) [RHEA:22068]
  (2R,3R)-2,3-dihydroxy-3-methylpentanoate + NADP(+) = (S)-2-ethyl-2-hydroxy-3-oxobutanoate + NADPH + H(+) [RHEA:13493]
Step 3 of 4: dihydroxy-acid dehydratase (EC 4.2.1.9). Genes: ilvD (FIV46_17105, A0A501PCP3)
  (2R,3R)-2,3-dihydroxy-3-methylpentanoate = (S)-3-methyl-2-oxopentanoate + H2O [RHEA:27694]
  (2R)-2,3-dihydroxy-3-methylbutanoate = 3-methyl-2-oxobutanoate + H2O [RHEA:24809]
Step 4 of 4: branched-chain-amino-acid transaminase (EC 2.6.1.42). Genes: ilvE (FIV46_11555, A0A501PG56)
  L-valine + 2-oxoglutarate = 3-methyl-2-oxobutanoate + L-glutamate [RHEA:24813]
  L-isoleucine + 2-oxoglutarate = (S)-3-methyl-2-oxopentanoate + L-glutamate [RHEA:24801]
  L-leucine + 2-oxoglutarate = 4-methyl-2-oxopentanoate + L-glutamate [RHEA:18321]

Pathway: L-isoleucine biosynthesis (amino-acid biosynthesis) in Emcibacter nanhaiensis.
